One subsystem of 16bestgem Pylaiella littoralis, a genome-scale metabolic model of Pylaiella littoralis: 4 reactions and 12 genes.

1. Kynurenine 3-monooxygenase
   L-kynurenine + dioxygen + NADPH + H+ => 3-hydroxy-L-kynurenine + H2O + NADP+  (cytosol)
   Genes: (P_littoralis_Contig82_59_2) or (P_littoralis_Contig2_125_1) or (P_littoralis_Contig898_7_1) or (P_littoralis_Contig362_17_2) or (P_littoralis_Contig53_26_1 and P_littoralis_Contig444_28_1 and P_littoralis_Contig444_26_1) or (P_littoralis_Contig6_307_1 and P_littoralis_Contig6_302_1) or (P_littoralis_Contig1003_13_2 and P_littoralis_Contig1003_17_1) or (P_littoralis_Contig1003_13_2) or (P_littoralis_Contig1003_17_1)

2. rxn02467
   4-(2-aminophenyl)-2,4-dioxobutanoate => kynurenate + H2O + H+  (cytosol)

3. rxn02780
   4-(2-amino-3-hydroxyphenyl)-2,4-dioxobutanoate => xanthurenate + H2O  (cytosol)

4. D-tryptophan:oxygen 2,3-oxidoreductase (decyclizing)
   L-tryptophan + dioxygen => N-Formyl-L-kynurenine  (cytosol)
   Genes: P_littoralis_Contig565_32_2

Genes: P_littoralis_Contig82_59_2, P_littoralis_Contig2_125_1, P_littoralis_Contig898_7_1, P_littoralis_Contig362_17_2, P_littoralis_Contig53_26_1, P_littoralis_Contig444_28_1, P_littoralis_Contig444_26_1, P_littoralis_Contig6_307_1, P_littoralis_Contig6_302_1, P_littoralis_Contig1003_13_2, P_littoralis_Contig1003_17_1, P_littoralis_Contig565_32_2

Subsystem: L-tryptophan degradation XI (mammalian, via kynurenine)